# Nutrient uptake > nitrogen assimilation > ammonium assimilation

Organism: Arabidopsis thaliana
Source: MapMan bin assignment (Mercator4 X4, Ensembl Plants 39)

Nutrient uptake > nitrogen assimilation > ammonium assimilation > glutamine synthetase (6):
GLN1;4, GS2, GLN1;5, GLN1.3, GSR2, GSR 1

Nutrient uptake > nitrogen assimilation > ammonium assimilation > glutamate synthase activities (2):
- GLT1 (NADH-dependent glutamate synthase 1)
- GLU1 (glutamate synthase 1)

Identifier: 25.1.5
Parent bin: Nutrient uptake > nitrogen assimilation
Child terms with annotated genes: Nutrient uptake > nitrogen assimilation > ammonium assimilation > glutamine synthetase (6); Nutrient uptake > nitrogen assimilation > ammonium assimilation > glutamate synthase activities (2)
